Organism: Gemmobacter caeni. Proteins placed by automatic annotation (unreviewed entries).

Sub-pathway: AMP from ADP
Step 1 of 1: adenylate kinase (EC 2.7.4.3). Genes: adk (C8N34_10493, A0A2T6B4H4), adk (C8N34_104115, A0A2T6B4L1)
  AMP + ATP = 2 ADP [RHEA:12973]

Sub-pathway: AMP from adenine
Step 1 of 1: adenine phosphoribosyltransferase (EC 2.4.2.7). Genes: apt (C8N34_10930, A0A2T6AXL2)
  AMP + diphosphate = 5-phospho-alpha-D-ribose 1-diphosphate + adenine [RHEA:16609]

Pathway: AMP biosynthesis via salvage pathway (purine metabolism) in Gemmobacter caeni.
